Cyanoamino acid metabolism in Mycobacterium heckeshornense
Subsystem of 110505.10 (emmamglass/ProbioticsAndWomensHealth), a genome-scale metabolic model of Mycobacterium heckeshornense. It holds 3 reactions and 8 genes.
The model file names no subsystems; reactions are grouped by the subsystem or pathway that their identifiers have in BiGG, VMH, KEGG or MetaCyc, so a group may be only a fragment of its pathway.
Identifiers like mxe:MYXE_46980 are KEGG genes, often of other species, which seem to stand in for this genome's matching genes.

reaction | equation | compartment | EC | gene rule | PMID
rxn15343_c: (R)-Prunasin beta-D-glucohydrolase | H2O + (R)-Prunasin <=> Mandelonitrile + ALPHA-D-GLUCOSE | cytosol | 3.2.1.118 | mxe:MYXE_46980 or mfol:DXT68_14260 or psei:GCE65_08370 or lxy:O159_27230 or now:GBF35_11770 | -
rxn15387_c: amygdalin beta-glucosidase | (R)-Prunasin + ALPHA-D-GLUCOSE <=> (R)-Amygdalin + H2O | cytosol | 3.2.1.117 | mxe:MYXE_46980 or mfol:DXT68_14260 or psei:GCE65_08370 or lxy:O159_27230 or now:GBF35_11770 | -
rxn02791_c: (5-Glutamyl)-peptide:amino-acid 5-glutamyltransferase | L-3-Cyanoalanine + L-Glutamate <=> gamma-Glutamyl-beta-cyanoalanine + H2O | cytosol | 2.3.2.2 | hpaz:K756_11830 or amd:AMED_0106 or mxe:MYXE_06970 | -

Genes: mxe:MYXE_46980, mfol:DXT68_14260, psei:GCE65_08370, lxy:O159_27230, now:GBF35_11770, hpaz:K756_11830, amd:AMED_0106, mxe:MYXE_06970